# Protein export - Amycolatopsis bartoniae
KEGG pathway abar03060
Organism: Amycolatopsis bartoniae (Prokaryotes > Bacteria > Actinomycetota > Amycolatopsis)
Projected from a reference pathway through KEGG orthologs, so not all of it need apply to this organism.
Class: Genetic Information Processing > Folding, sorting and degradation

The protein export is the active transport of proteins from the cytoplasm to the exterior of the cell, or to the periplasmic compartment in Gram-negative bacteria. The sec dependent pathway is the general protein export system that transports newly synthesized proteins into or across the cell membrane. The translocation channel is formed from a conserved trimeric membrane protein complex, called the Sec61/SecY complex. The twin-arginine translocation (Tat) pathway is another protein transport system that transports folded proteins in bacteria, archaea, and chloroplasts. Many Tat systems comprise three functionally different membrane proteins, TatA, TatB, and TatC, but TatA and TatE seem to have overlapping functions, with TatA having by far the more important role.

Genes:
- secY (AMYBAR_000646): (GenBank) preprotein translocase subunit SecY [K03076]
- secE (AMYBAR_000589): (GenBank) preprotein translocase subunit SecE [K03073]
- secG (AMYBAR_004241): (GenBank) preprotein translocase subunit SecG [K03075]
- secD (AMYBAR_002522): (GenBank) protein translocase subunit SecD [K03072]
- secF (AMYBAR_002523): (GenBank) protein translocase subunit SecF [K03074]
- yajC (AMYBAR_002521): (GenBank) preprotein translocase subunit YajC [K03210]
- yidC (AMYBAR_007381): (GenBank) membrane protein insertase YidC [K03217]
- secA2 (AMYBAR_001087): (GenBank) accessory Sec system translocase SecA2 [K03070; EC 7.4.2.8]
- secA (AMYBAR_006344): (GenBank) preprotein translocase subunit SecA [K03070; EC 7.4.2.8]
- ffh (AMYBAR_001601): (GenBank) signal recognition particle protein [K03106; EC 3.6.5.4]
- ftsY (AMYBAR_001563): (GenBank) signal recognition particle-docking protein FtsY [K03110]
- AMYBAR_005673: ArsA family ATPase [K01551; EC 7.3.2.7, 7.3.-.-]
- tatA (AMYBAR_002893): (GenBank) Sec-independent protein translocase subunit TatA [K03116]
- tatB (AMYBAR_000958): (GenBank) Sec-independent protein translocase protein TatB [K03117]
- AMYBAR_002385: twin-arginine translocase TatA/TatE family subunit [K03117]
- tatC (AMYBAR_002894): (GenBank) twin-arginine translocase subunit TatC [K03118]
- lepB (AMYBAR_001610): (GenBank) signal peptidase I [K03100; EC 3.4.21.89]
- lspA (AMYBAR_002124): (GenBank) signal peptidase II [K03101; EC 3.4.23.36]
